Organism: Leptodesmis sichuanensis A121, genome GCF_021379005.1 (Cyanobacteriota); 18 of 23 orthologous groups of one pathway present.

- AroGA, 3-deoxy-D-arabino-heptulosonate 7-phosphate (DAHP) synthase (COG2876; EC 2.5.1.54): KIK02_RS06180 (WP_233747742.1, 353 aa), KIK02_RS09760 (WP_233748397.1, 287 aa)
  D-erythrose 4-phosphate + phosphoenolpyruvate + H2O = 7-phospho-2-dehydro-3-deoxy-D-arabino-heptonate + phosphate
- AroG1, 3-deoxy-D-arabino-heptulosonate 7-phosphate (DAHP) synthase (COG0722; EC 2.5.1.54): KIK02_RS07895 (WP_233748057.1, 361 aa)
  D-erythrose 4-phosphate + phosphoenolpyruvate + H2O = 7-phospho-2-dehydro-3-deoxy-D-arabino-heptonate + phosphate
- AroB, 3-dehydroquinate synthetase (COG0337; EC 4.2.3.4): KIK02_RS20820 (WP_233744438.1, 365 aa)
  7-phospho-2-dehydro-3-deoxy-D-arabino-heptonate = 3-dehydroquinate + phosphate
- AroQ, 3-dehydroquinate dehydratase (COG0757; EC 4.2.1.10): KIK02_RS13690 (WP_233743169.1, 148 aa)
  3-dehydroquinate = 3-dehydroshikimate + H2O
- AroE, Shikimate 5-dehydrogenase (COG0169; EC 1.1.1.25): KIK02_RS17720 (WP_233743897.1, 289 aa)
  shikimate + NADP(+) = 3-dehydroshikimate + NADPH + H(+)
- AroK, Shikimate kinase (COG0703; EC 2.7.1.71): KIK02_RS22405 (WP_233744724.1, 186 aa)
  shikimate + ATP = 3-phosphoshikimate + ADP + H(+)
- AroA, 5-enolpyruvylshikimate-3-phosphate synthase (COG0128; EC 2.5.1.19): KIK02_RS08775 (WP_233748222.1, 450 aa)
  3-phosphoshikimate + phosphoenolpyruvate = 5-O-(1-carboxyvinyl)-3-phosphoshikimate + phosphate
- AroC, Chorismate synthase (COG0082; EC 4.2.3.5): KIK02_RS05410 (WP_233747608.1, 362 aa)
  5-O-(1-carboxyvinyl)-3-phosphoshikimate = chorismate + phosphate
- AroH, Chorismate mutase AroH (COG4401; EC 5.4.99.5): KIK02_RS03340 (WP_233746595.1, 131 aa)
  chorismate = prephenate
- PheA2, Prephenate dehydratase (COG0077; EC 4.2.1.51): KIK02_RS20880 (WP_233744449.1, 278 aa)
  prephenate + H(+) = 3-phenylpyruvate + CO2 + H2O
- TyrA, Prephenate dehydrogenase (COG0287; EC 1.3.1.12): KIK02_RS07875 (WP_233748053.1, 288 aa), KIK02_RS13035 (WP_273545895.1, 291 aa)
  prephenate + NAD(+) = 3-(4-hydroxyphenyl)pyruvate + CO2 + NADH
- TrpE, Anthranilate/para-aminobenzoate synthases component I (COG0147): KIK02_RS09040 (WP_233748271.1, 515 aa)
- PabA, Anthranilate/para-aminobenzoate synthase component II (glutamine amidotransferase) (COG0512): KIK02_RS08385 (WP_233748149.1, 201 aa)
- TrpD, Anthranilate phosphoribosyltransferase glycosyltransferase domain (COG0547; EC 2.4.2.18): KIK02_RS01255 (WP_233745807.1, 358 aa), KIK02_RS16140 (WP_315874491.1, 349 aa)
  N-(5-phospho-beta-D-ribosyl)anthranilate + diphosphate = 5-phospho-alpha-D-ribose 1-diphosphate + anthranilate
- TrpF, Phosphoribosylanthranilate isomerase (COG0135; EC 5.3.1.24): KIK02_RS22550 (WP_233744752.1, 223 aa)
  N-(5-phospho-beta-D-ribosyl)anthranilate = 1-(2-carboxyphenylamino)-1-deoxy-D-ribulose 5-phosphate
- TrpC, Indole-3-glycerol phosphate synthase (COG0134; EC 4.1.1.48): KIK02_RS14335 (WP_233743284.1, 292 aa)
  1-(2-carboxyphenylamino)-1-deoxy-D-ribulose 5-phosphate + H(+) = (1S,2R)-1-C-(indol-3-yl)glycerol 3-phosphate + CO2 + H2O
- TrpA, Tryptophan synthase alpha chain (COG0159; EC 4.2.1.20): KIK02_RS20785 (WP_233744432.1, 266 aa)
  (1S,2R)-1-C-(indol-3-yl)glycerol 3-phosphate + L-serine = D-glyceraldehyde 3-phosphate + L-tryptophan + H2O
- TrpB, Tryptophan synthase beta chain (COG0133; EC 4.2.1.20): KIK02_RS15665 (WP_233743531.1, 418 aa)
  (1S,2R)-1-C-(indol-3-yl)glycerol 3-phosphate + L-serine = D-glyceraldehyde 3-phosphate + L-tryptophan + H2O
Not found in this genome: AroG2 (COG3200), AroD (COG0710), AroK2 (COG1685), PheA (COG1605), TrpB2 (COG1350)

Pathway or system: Aromatic amino acid biosynthesis.
